Glycogen biosynthesis in Pelolinea submarina

Class: Glycan biosynthesis. Proteins placed by automatic annotation (unreviewed entries).

Member: starch synthase (EC 2.4.1.21). Genes: glgA (DFR64_0525, A0A347ZTX0)
  [(1->4)-alpha-D-glucosyl](n) + ADP-alpha-D-glucose = [(1->4)-alpha-D-glucosyl](n+1) + ADP + H(+) [RHEA:18189]
